Bacterial cellulose biosynthesis in Oceanococcus atlanticus

Class: Glycan metabolism. Proteins placed by automatic annotation (unreviewed entries).

Member: cellulose synthase (UDP-forming) (EC 2.4.1.12). Genes: ATO7_07100 (A0A1Y1SK99)
  [(1->4)-beta-D-glucosyl](n) + UDP-alpha-D-glucose = [(1->4)-beta-D-glucosyl](n+1) + UDP + H(+) [RHEA:19929]
Other members. Genes: ATO7_07115 (A0A1Y1SIX0), ATO7_07105 (A0A1Y1SJR5)
